A KEGG organism pathway
Organism: Qipengyuania profunda (Prokaryotes > Bacteria > Alphaproteobacteria > Qipengyuania)
Genes are placed on KEGG's reference pathway by orthology. The organism may not use every step.
Only part of this genome's gene assignments is listed here.

Genes:
ribA (SD421_03590): GTP cyclohydrolase II [K01497; EC 3.5.4.25]
SD421_08350: 3-deoxy-7-phosphoheptulonate synthase class II [K01626; EC 2.5.1.54]
trpE (SD421_10500): anthranilate synthase component I [K01657; EC 4.1.3.27]
SD421_10485: aminodeoxychorismate/anthranilate synthase component II [K01658; EC 4.1.3.27]
SD421_02315: long-chain-fatty-acid---CoA ligase [K01897; EC 6.2.1.3]
SD421_02690: long-chain-fatty-acid---CoA ligase [K01897; EC 6.2.1.3]
secA (SD421_11940): preprotein translocase subunit SecA [K03070; EC 7.4.2.8]
secB (SD421_15975): preprotein translocase subunit SecB [K03071]
secE (SD421_15045): preprotein translocase subunit SecE [K03073]
secG (SD421_10515): preprotein translocase subunit SecG [K03075]
secY (SD421_08885): preprotein translocase subunit SecY [K03076]
ffh (SD421_09575): signal recognition particle subunit SRP54 [K03106; EC 3.6.5.4]
ftsY (SD421_12355): fused signal recognition particle receptor [K03110]
yajC (SD421_12680): preprotein translocase subunit YajC [K03210]
yidC (SD421_05785): YidC/Oxa1 family membrane protein insertase [K03217]
hfq (SD421_10680): host factor-I protein [K03666]
trbL (SD421_00815): type IV secretion system protein TrbL [K07344]
ribD (SD421_06540): diaminohydroxyphosphoribosylaminopyrimidine deaminase / 5-amino-6-(5-phosphoribosylamino)uracil reductase [K11752; EC 3.5.4.26, 1.1.1.193]
SD421_01595: peptide ABC transporter substrate-binding protein [K15580]
trbB (SD421_00845): type IV secretion system protein TrbB [K20527; EC 7.4.2.8]
trbE (SD421_00830): type IV secretion system protein TrbE [K20530; EC 7.4.2.8]
trbG (SD421_00805): type IV secretion system protein TrbG [K20532]
SD421_04065: acyl homoserine lactone synthase [K22955; EC 2.3.1.184]

This pathway is Quorum sensing - Qipengyuania profunda.
KEGG pathway qpr02024
Class: Cellular Processes > Cellular community - prokaryotes
